TCA cycle in Rhodococcus yunnanensis NBRC 103083
Subsystem of EMBL GEMs Rhodococcus yunnanensis NBRC 103083, a genome-scale metabolic model of Rhodococcus yunnanensis NBRC 103083. It holds 3 reactions and 8 genes.
The model file names no subsystems; reactions are grouped by the subsystem or pathway that their identifiers have in BiGG, VMH, KEGG or MetaCyc, so a group may be only a fragment of its pathway.

- ATP + Bicarbonate + Pyruvate → ADP + H+ + Oxaloacetate + Phosphate in the cytosol. Pyruvate carboxylase (EC 6.4.1.1), encoded by WP_072802171.1 or WP_072802287.1 or (WP_072805913.1 and WP_084727151.1).
- Nicotinamide adenine dinucleotide + Dihydrolipoamide → H+ + Nicotinamide adenine dinucleotide - reduced + Lipoamide in the cytosol. Pyruvate dehydrogenase (dihydrolipoamide dehydrogenase) reversible (EC 1.8.1.4), encoded by WP_072807265.1 or WP_072807486.1 or (WP_072805374.1 and WP_072807401.1).
- 2-Oxoglutarate + H+ + Lipoamide ⇌ CO2 + S Succinyldihydrolipoamide in the cytosol. Oxoglutarate dehydrogenase (lipoamide) (EC 1.2.4.2), no gene assigned.